Organism: Oncorhynchus kisutch. Proteins placed by automatic annotation (unreviewed entries).

Sub-pathway: CTP from cytidine
Step 1 of 3: uridine/cytidine kinase (EC 2.7.1.48). Genes: uckl1a (A0A8C7DUG4), UCK2 (A0A8C7GBT4), uckl1b (A0A8C7GYN3), uck2b (A0A8C7J737)
  uridine + ATP = UMP + ADP + H(+) [RHEA:16825]
  cytidine + ATP = CMP + ADP + H(+) [RHEA:24674]
Step 1 of 3: uridine/cytidine kinase (EC 2.7.1.48). Genes: uckl1a (A0A8C7DPW8), UCK2 (A0A8C7GEZ9), uckl1b (A0A8C7GYH4), UCK1 (A0A8C7I695), uck2b (A0A8C7IVI9), UCKL1 (A0A8C7KS30)
  cytidine + ATP = CMP + ADP + H(+) [RHEA:24674]
  uridine + ATP = UMP + ADP + H(+) [RHEA:16825]

Pathway: CTP biosynthesis via salvage pathway (pyrimidine metabolism) in Oncorhynchus kisutch.
